Drain reactions (Acids) in Aspergillus oryzae
Subsystem of iWV1314 (panAsp-GEM), a genome-scale metabolic model of Aspergillus oryzae. It holds 19 reactions.

Boundary reactions, cytosol, leaves the system: (S)-malate; 2-oxoglutarate; citrate; fumarate; isocitrate; itaconate; oxalate; oxaloacetate; pyruvate; succinate; acetate; formate; D-galactonate; D-galacturonate; D-gluconate; (R)-lactate; (S)-lactate; tartrate; propionate.